Path2Models BMID000000141339: Glycerolipid metabolism
Organism: Anolis carolinensis
17 reactions and 45 genes.
The model assigns no subsystems; reactions are grouped by the KEGG pathway of their KEGG reaction, so a group may be only a fragment of its pathway. Arrows are two-way because the pipeline did not curate directions.

1. ATP:(R)-glycerate 3-phosphotransferase, EC 2.7.1.31
   H(+) + 3-phospho-D-glycerate + ADP <-> D-glycerate + ATP  (intracellular)
   Genes: glyctk
   KEGG R01514

2. D-Glyceraldehyde:NAD+ oxidoreductase, EC 1.2.1.3
   H2O + D-glyceraldehyde + NAD(+) <-> 2 H(+) + NADH(2-) + D-glycerate  (intracellular)
   Genes: aldh9a1 or aldh2 or aldh7a1 or LOC100562914
   KEGG R01752

3. Glycerol:NAD+ oxidoreductase, EC 1.1.1.1, 1.1.1.2, 1.1.1.21, 1.1.1.6, 1.1.1.72
   H(+) + NADH(2-) + D-glyceraldehyde <-> NAD(+) + alditol  (intracellular)
   Genes: LOC100564788
   KEGG R01036

4. 1-acylglycerol acylhydrolase, EC 3.1.1.23, 3.1.1.79
   H2O + a monoacylglycerol <-> H(+) + fatty acid anion + alditol  (intracellular)
   Genes: mgll
   KEGG R01351, R07293

5. triacylglycerol acylhydrolase, EC 3.1.1.3, 3.1.1.34, 3.1.1.79
   H2O + a triacylglycerol <-> H(+) + 1,2-diacyl-sn-glycerol + fatty acid anion  (intracellular)
   Genes: pnpla2 or lipg or LOC100555866 or lipc or cel or dgat1 or dgat2
   KEGG R01369, R02250

6. acyl-CoA:1,2-diacyl-sn-glycerol O-acyltransferase, EC 2.3.1.20
   CoA + a triacylglycerol <-> acyl-CoA + 1,2-diacyl-sn-glycerol  (intracellular)
   Genes: dgat1 or dgat2 or pnpla2 or lipg or LOC100555866 or lipc or cel
   KEGG R02251

7. 1,2-diacyl-sn-glycerol 3-phosphate phosphohydrolase, EC 3.1.3.4, 3.1.3.81
   1,2-diacyl-sn-glycerol + phosphate <-> a 1,2-diacylglycerol-3-phosphate + H2O  (intracellular)
   Genes: plpp3 or plpp2 or LOC100557280 or lpin3 or lpin1 or plpp1 or lpin2 or dgkh or dgkz or dgka or dgkb or dgkg or dgki or dgkq or dgkd or LOC100562316 or dgke
   KEGG R02239

8. acyl-CoA:1-acyl-sn-glycerol-3-phosphate 2-O-acyltransferase, EC 2.3.1.51
   a 1,2-diacylglycerol-3-phosphate + CoA <-> 1-acyl-sn-glycerol 3-phosphate + acyl-CoA  (intracellular)
   Genes: mboat1 or agpat3 or agpat1 or agpat4 or mboat2 or lclat1
   KEGG R02241

9. ATP:acylglycerol 3-phosphotransferase, EC 2.7.1.94
   H(+) + 1-acyl-sn-glycerol 3-phosphate + ADP <-> a monoacylglycerol + ATP  (intracellular)
   Genes: agk
   KEGG R02757, R03754

10. 1,2-diacyl-sn-glycerol acylhydrolase, EC 3.1.1.-, 3.1.1.3, 3.1.1.79
   H2O + 1,2-diacyl-sn-glycerol <-> H(+) + a monoacylglycerol + fatty acid anion  (intracellular)
   Genes: pnpla2 or lipg or LOC100555866 or lipc or cel
   KEGG R02687, R05209

11. acyl-CoA:sn-glycerol-3-phosphate 1-O-acyltransferase, EC 2.3.1.15
   CoA + 1-acyl-sn-glycerol 3-phosphate <-> acyl-CoA + sn-glycerol 3-phosphate(2-)  (intracellular)
   Genes: gpam or gpat4 or gpat3
   KEGG R00851

12. ATP:glycerol 3-phosphotransferase, EC 2.7.1.30
   H(+) + sn-glycerol 3-phosphate(2-) + ADP <-> ATP + alditol  (intracellular)
   Genes: gk
   KEGG R00847

13. Glycerol:NADP+ oxidoreductase, EC 1.1.1.1, 1.1.1.2, 1.1.1.21, 1.1.1.72
   H(+) + D-glyceraldehyde + NADPH <-> NADP(+) + alditol  (intracellular)
   Genes: LOC100564788 or akr1a1
   KEGG R01041

14. sn-glycerol-3-phosphate phosphohydrolase, EC 3.1.3.21
   H2O + sn-glycerol 3-phosphate(2-) <-> alditol + phosphate  (intracellular)
   Genes: gk
   KEGG R00841

15. ATP:1,2-diacylglycerol 3-phosphotransferase, EC 2.7.1.107
   H(+) + a 1,2-diacylglycerol-3-phosphate + ADP <-> ATP + 1,2-diacyl-sn-glycerol  (intracellular)
   Genes: dgkh or dgkz or dgka or dgkb or dgkg or dgki or dgkq or dgkd or LOC100562316 or dgke or plpp3 or plpp2 or LOC100557280 or lpin3 or lpin1 or plpp1 or lpin2
   KEGG R02240

16. ATP:glycerone phosphotransferase, EC 2.7.1.29
   H(+) + ADP + glycerone phosphate <-> ATP + glycerone  (intracellular)
   Genes: tkfc
   KEGG R01011

17. Digalactosyl-diacylglycerol galactohydrolase, EC 3.2.1.22
   3-[alpha-D-galactosyl-(1->6)-beta-D-galactosyl]-1,2-diacyl-sn-glycerol + H2O <-> D-galactopyranose + 1,2-diacyl-3-beta-D-galactosyl-sn-glycerol  (intracellular)
   Genes: gla
   KEGG R04470